Chromatin organisation > post-translational histone modification > histone acetylation > NuA4 histone acetyltransferase complex > module shared with NuA4/SWR1 complexes > recruitment factor component SWC4
Trochodendron aralioides, MapMan bin assignment (PLAZA 5.0)

Identifier: 12.3.1.1.5.3
Parent bin: Chromatin organisation > post-translational histone modification > histone acetylation > NuA4 histone acetyltransferase complex > module shared with NuA4/SWR1 complexes

Genes assigned to this bin (2):
- TAR633G1592
- TAR362G0580
